Target: Tnip3
Organism: Mus musculus (translated from human by orthology)
Identifier: A0A1D5RMN0

Regulation collected from pathway and interaction resources:
- Ar (Androgen receptor) regulates transcription of Tnip3 [HTRIdb; PMID 20610535]
- Foxp3 (Forkhead box protein P3) regulates transcription of Tnip3 [HTRIdb; PMID 20554955]
- Nfkb1 (Nuclear factor NF-kappa-B p105 subunit) induces transcription of Tnip3 [ReMap, TRRUST, DoRothEA confidence B; PMID 18081698]
- Rela (Transcription factor p65) induces transcription of Tnip3 [TRRUST, DoRothEA confidence D; PMID 18081698]
- Binding partners, no direction known: Dazap2 [HuRI, IntAct; PMID 25416956, 32296183]; Lzts2 [HuRI, IntAct; PMID 25416956, 32296183]; Tnip1 [HuRI, IntAct; PMID 25416956, 32296183]